D-glycero-D-manno-heptose 7-phosphate biosynthesis in Thiorhodovibrio frisius

Class: Carbohydrate biosynthesis. Proteins placed by automatic annotation (unreviewed entries).

Sub-pathway: D-glycero-alpha-D-manno-heptose 7-phosphate and D-glycero-beta-D-manno-heptose 7-phosphate from sedoheptulose 7-phosphate
Step 1 of 1: D-sedoheptulose-7-phosphate isomerase (EC 5.3.1.28). Genes: gmhA (Thi970DRAFT_01598, H8Z176)
  2 D-sedoheptulose 7-phosphate = D-glycero-alpha-D-manno-heptose 7-phosphate + D-glycero-beta-D-manno-heptose 7-phosphate [RHEA:27489]
